Inositol phosphate metabolism in Bacteroides massiliensis B84634
Subsystem of AGORA2 Bacteroides massiliensis B84634, a genome-scale metabolic model of Bacteroides massiliensis B84634, version 2.01. It holds 5 reactions and 3 genes.

- 2-Inosose -> D-2,3-Diketo 4-deoxy-epi-inositol + H2O in the cytosol. 2-Inosose dehydratase (EC 4.2.1.44), encoded by g.29559.CDS.1420.
- 1D-myo-inositol 1-phosphate(2-) <-> D-Glucose 6-phosphate in the cytosol. Myo-inositol-1-phosphate isomerase (EC 5.5.1.4), encoded by g.29559.CDS.1714.
- H2O + 1D-myo-inositol 1-phosphate(2-) -> myo-inositol + phosphate in the cytosol. Myo-Inositol 1-Phosphatase (EC 3.1.3.25), encoded by g.29559.CDS.1882.
- H2O + 1D-myo-inositol 3-phosphate(2-) -> myo-inositol + phosphate in the cytosol. Myo-Inositol 3-Phosphatase (EC 3.1.3.25), encoded by g.29559.CDS.1882.
- H2O + 1D-myo-inositol 4-phosphate(2-) -> myo-inositol + phosphate in the cytosol. Myo-Inositol 4-Phosphatase (EC 3.1.3.25), encoded by g.29559.CDS.1882.